Organism: Acetobacter oryzoeni. Proteins placed by automatic annotation (unreviewed entries).

Sub-pathway: L-threonine from L-aspartate
Step 1 of 5: aspartate kinase (EC 2.7.2.4). Genes: EOV40_005190 (A0A5B9GG38)
  L-aspartate + ATP = 4-phospho-L-aspartate + ADP [RHEA:23776]
Step 2 of 5: aspartate-semialdehyde dehydrogenase (EC 1.2.1.11). Genes: asd (EOV40_000365, A0A5B9GFB4)
  L-aspartate 4-semialdehyde + phosphate + NADP(+) = 4-phospho-L-aspartate + NADPH + H(+) [RHEA:24284]
Step 4 of 5: homoserine kinase (EC 2.7.1.39). Genes: thrB (EOV40_009240, A0A5B9GK27)
  L-homoserine + ATP = O-phospho-L-homoserine + ADP + H(+) [RHEA:13985]
Step 5 of 5: threonine synthase (EC 4.2.3.1). Genes: EOV40_007910 (A0A5B9GJD4)
  O-phospho-L-homoserine + H2O = L-threonine + phosphate [RHEA:10840]

Not placed at a step:
Other members. Genes: EOV40_010245 (A0A5B9GNZ1)

Pathway: L-threonine biosynthesis (amino-acid biosynthesis) in Acetobacter oryzoeni.
